Predicted complex CORT-HS3ST1-ST8SIA2
Organism: Homo sapiens
Complex Portal accession: CPX-16480

Components:
1. CORT (Cortistatin, UniProt O00230)
2. HS3ST1 (Heparan sulfate glucosamine 3-O-sulfotransferase 1, UniProt O14792)
3. ST8SIA2 (Alpha-2,8-sialyltransferase 8B, UniProt Q92186)

hu.MAP: huMAP3_03938.1
Evidence: machine learning method evidence used in automatic assertion (ECO:0008004)